Thiamine biosynthesis in Propioniciclava coleopterorum HDW11

Genome GCF_011393335.1 (Actinomycetota); 2 of 11 orthologous groups present.

- ThiE, Thiamine monophosphate synthase (COG0352; EC 2.5.1.3): G7070_RS12465 (WP_166234008.1, 247 aa)
  (1) 2-[(2R,5Z)-2-carboxy-4-methylthiazol-5(2H)-ylidene]ethyl phosphate + 4-amino-2-methyl-5-(diphosphooxymethyl)pyrimidine + 2 H(+) = thiamine phosphate + CO2 + diphosphate. (2) 2-(2-carboxy-4-methylthiazol-5-yl)ethyl phosphate + 4-amino-2-methyl-5-(diphosphooxymethyl)pyrimidine + 2 H(+) = thiamine phosphate + CO2 + diphosphate. (3) 4-methyl-5-(2-phosphooxyethyl)-thiazole + 4-amino-2-methyl-5-(diphosphooxymethyl)pyrimidine + H(+) = thiamine phosphate + diphosphate
- ThiM, Hydroxyethylthiazole kinase (COG2145; EC 2.7.1.50): G7070_RS07285 (WP_166233154.1, 240 aa)
  5-(2-hydroxyethyl)-4-methylthiazole + ATP = 4-methyl-5-(2-phosphooxyethyl)-thiazole + ADP + H(+)
Not found in this genome: ThiC (COG0422), ThiD (COG0351), ThiS (COG2104), ThiI (COG0301), ThiG (COG2022), ThiH (COG1060), ThiL (COG0611), ThiN (COG1564), ThiR (COG1992)
